Pathway: Vancomycin resistance - Prosthecochloris sp. GSB1
KEGG pathway pros01502
Organism: Prosthecochloris sp. GSB1 (Prokaryotes > Bacteria > Chlorobiota > Prosthecochloris)
The steps and any description are KEGG's general ones. This genome's genes are matched to them by orthology.
Class: Human Diseases > Drug resistance: antimicrobial

Vancomycin (VCM) is a glycopeptide antibiotic agent that inhibits the synthesis of peptidolgycan in the production of bacterial cell walls. It is active in most Gram-positive bacteria and acts by binding to the D-Ala-D-Ala C-terminus of pentapeptide, thus blocking the addition of subunits to the peptidoglycan backbone. The resistance to VCM was first described among enterococci in the late 1980s in Europe. Subsequently, vancomycin-resistant enteococci (VRE) have been observed in many countries. The genes encoding resistance are carried on plasmids that can tranfer themselves from cell to cell and on tranponsons that can jump from plamids to the chromosome. Up to now, at least six resistance operon types are characterized, namely VanA, VanB, VanC, VanD, VanE and VanG. The VanA and VanB operons are detected on plasmids or in the chromosome, whereas the rest are found in the chromosome. In addition, Streptomyces, which is non-pathogenic, non-glycopeptide-producing actinomycete, also shows high-level resistance to VCM. In Streptomyces, novel genes (vanK and vanJ) are characterized with no counterparts found in the resistance clusters of pathogenic bacteria. The expression of vancomycin resistance pathway is induced by the VanS-VanR two component system, and D-Ala-D-Lac or D-Ala-D-Ser dipsipeptides are formed in place of D-Ala-D-Ala dipeptide. Thus, VCM cannot bind to pentadepsipeptide[D-Lac] or pentadepsipeptide[D-Ser]. The D-Ala-D-Lac variation shows high levels of resistance to VCM, especially in VanA type, wheras the D-Ala-D-Ser variation shows low levels of resistance. The modified pepidoglycan can interact with cross-linking enzymes (PBPs), thus cell wall is successfully formed.

[Genes]
  CHL67_04020: D-alanine--D-alanine ligase [K01921; EC 6.3.2.4]
  alr (CHL67_10335): alanine racemase [K01775; EC 5.1.1.1]
  CHL67_11710: UDP-N-acetylmuramoyl-tripeptide--D-alanyl-D-alanine ligase [K01929; EC 6.3.2.10]
  CHL67_11705: phospho-N-acetylmuramoyl-pentapeptide-transferase [K01000; EC 2.7.8.13]
  murG (CHL67_11690): undecaprenyldiphospho-muramoylpentapeptide beta-N-acetylglucosaminyltransferase [K02563; EC 2.4.1.227]

[Related pathways]
  Peptidoglycan biosynthesis
